Organism: Vibrio inusitatus NBRC 102082. Proteins placed by automatic annotation (unreviewed entries).

Sub-pathway: D-glyceraldehyde 3-phosphate and glycerone phosphate from D-glucose
Step 2 of 4: glucose-6-phosphate isomerase (EC 5.3.1.9). Genes: pgi (VIN01S_36760, A0A4Y3I219)
  alpha-D-glucose 6-phosphate = beta-D-fructose 6-phosphate [RHEA:11816]
Step 3 of 4: 6-phosphofructokinase (EC 2.7.1.11). Genes: pfkA (VIN01S_28490, A0A4Y3HYD7)
  beta-D-fructose 6-phosphate + ATP = beta-D-fructose 1,6-bisphosphate + ADP + H(+) [RHEA:16109]
Step 4 of 4: fructose-bisphosphate aldolase (EC 4.1.2.13). Genes: fbaA (VIN01S_32240, A0A4Y3I0B2)
  beta-D-fructose 1,6-bisphosphate = D-glyceraldehyde 3-phosphate + dihydroxyacetone phosphate [RHEA:14729]

Sub-pathway: D-glyceraldehyde 3-phosphate from glycerone phosphate
Step 1 of 1: triose-phosphate isomerase (EC 5.3.1.1). Genes: tpiA (VIN01S_28480, A0A4Y3I0Q3)
  D-glyceraldehyde 3-phosphate = dihydroxyacetone phosphate [RHEA:18585]

Sub-pathway: pyruvate from D-glyceraldehyde 3-phosphate
Step 2 of 5: phosphoglycerate kinase (EC 2.7.2.3). Genes: pgk (VIN01S_32250, A0A4Y3HZI4)
  (2R)-3-phosphoglycerate + ATP = (2R)-3-phospho-glyceroyl phosphate + ADP [RHEA:14801]
Step 3 of 5: phosphoglycerate mutase (2,3-diphosphoglycerate-dependent) (EC 5.4.2.11); phosphoglycerate mutase (2,3-diphosphoglycerate-independent) (EC 5.4.2.12). Genes: gpmI (VIN01S_28420, A0A4Y3HYE6)
  (2R)-2-phosphoglycerate = (2R)-3-phosphoglycerate [RHEA:15901]
Step 4 of 5: phosphopyruvate hydratase (EC 4.2.1.11). Genes: eno (VIN01S_31930, A0A4Y3HYX3)
  (2R)-2-phosphoglycerate = phosphoenolpyruvate + H2O [RHEA:10164]
Step 5 of 5: pyruvate kinase (EC 2.7.1.40). Genes: VIN01S_13080 (A0A4Y3HW64)
  pyruvate + ATP = phosphoenolpyruvate + ADP + H(+) [RHEA:18157]

Pathway: glycolysis (carbohydrate degradation) in Vibrio inusitatus NBRC 102082.
